One subsystem of EMBL GEMs Legionella gratiana Lyon 8420412, a genome-scale metabolic model of Legionella gratiana Lyon 8420412: 15 reactions and 8 genes.
The model file names no subsystems; reactions are grouped by the subsystem or pathway that their identifiers have in BiGG, VMH, KEGG or MetaCyc, so a group may be only a fragment of its pathway.

reaction | equation | compartment | EC | gene rule | PMID
Adenosylhomocysteinase | S-Adenosyl-L-homocysteine + H2O <-> Adenosine + L-Homocysteine | cytosol | 3.3.1.1 | WP_058498826.1 or WP_058499424.1 | -
Cystathionine beta synthase | L-Homocysteine + L-Serine -> L-Cystathionine + H2O | cytosol | 4.2.1.22 | WP_058498328.1 or WP_058499516.1 or WP_083502864.1 | -
Cystathionine g lyase | L-Cystathionine + H2O -> 2-Oxobutanoate + L-Cysteine + Ammonium | cytosol | 4.4.1.1 | WP_058500004.1 | -
Metb1 | L-Cysteine + O Acetyl L homoserine -> Acetate + L-Cystathionine + H+ | cytosol | 2.5.1.48 | WP_058500004.1 | -
O-succinylhomoserine lyase (L-cysteine) | L-Cysteine + O-Succinyl-L-homoserine -> L-Cystathionine + H+ + Succinate | cytosol | 2.5.1.48 | WP_058500004.1 | -
Homoserine O trans acetylase | Acetyl-CoA + L-Homoserine <-> CoA + O Acetyl L homoserine | cytosol | 2.3.1.31 | - | -
O acetylhomoserine  thiol  lyase | Hydrogen sulfide + O Acetyl L homoserine -> Acetate + H+ + L-Homocysteine | cytosol | 2.5.1.49 | WP_058500004.1 | -
Homoserine O-succinyltransferase | L-Homoserine + Succinyl-CoA -> CoA + O-Succinyl-L-homoserine | cytosol | 2.3.1.46 | - | -
O-succinylhomoserine lyase (H2S) | Hydrogen sulfide + O-Succinyl-L-homoserine -> H+ + L-Homocysteine + Succinate | cytosol | 2.5.1.48 | WP_058500004.1 | -
O succinylhomoserine lyase  elimination   reversible | H2O + O-Succinyl-L-homoserine -> 2-Oxobutanoate + H+ + Ammonium + Succinate | cytosol | 4.2.99.9 | WP_058500004.1 | -
Methionine adenosyltransferase | ATP + H2O + L-Methionine -> S-Adenosyl-L-methionine + Phosphate + Diphosphate | cytosol | 2.5.1.6 | WP_058499423.1 | -
Methionine oxidation (spontaneous) | Hydrogen peroxide + L-Methionine -> H2O + L-Methionine Sulfoxide | cytosol | - | none (spontaneous) | -
L-methionine-S-oxide reductase | L-Methionine Sulfoxide + Reduced thioredoxin -> H2O + L-Methionine + Oxidized thioredoxin | cytosol | 1.8.4.14 | WP_058498297.1 | -
Methionine oxidation 2 (spontaneous) | Hydrogen peroxide + L-Methionine -> H2O + L-methionine-R-sulfoxide | cytosol | - | none (spontaneous) | -
L-methionine-R-sulfoxide reductase | L-methionine-R-sulfoxide + Reduced thioredoxin -> H2O + L-Methionine + Oxidized thioredoxin | cytosol | 1.8.4.14 | WP_058498297.1 | -

Genes: WP_058498826.1, WP_058499424.1, WP_058500004.1, WP_058498328.1, WP_058499516.1, WP_083502864.1, WP_058499423.1, WP_058498297.1

Subsystem: Methionine Metabolism